Polypeptide chain elongation in Spathaspora passalidarum NRRL Y-27907

Class: Protein biosynthesis. Proteins placed by automatic annotation (unreviewed entries).

Member. Genes: SPAPADRAFT_139512 (G3AP50)
  ATP + H2O = ADP + phosphate + H(+) [RHEA:13065]
Other members. Genes: EFGM (SPAPADRAFT_55910, G3AN82)
